Clusters of the STRING functional association network
Organism: Zunongwangia profunda SM-A87

Mixed, incl. Thiazole synthase activity, and DNA mismatch repair MutS family: ZPR_RS21710, ZPR_RS21715, ZPR_RS21720, ZPR_RS21725, ZPR_RS21730
Outer membrane protein beta-barrel domain 3, and Transposase activity: ZPR_RS07170, ZPR_RS10675, ZPR_2248, ZPR_RS10685, ZPR_RS10690
Mixed, incl. Protein of unknown function DUF4260, and HxlR-like helix-turn-helix: ZPR_RS04640, ZPR_RS18760, ZPR_RS18765, ZPR_RS18770, ZPR_RS23110, ZPR_3968, ZPR_3969, ZPR_3970, ZPR_3971, ZPR_3972, ZPR_RS20285, ZPR_RS20290, ZPR_RS20295, ZPR_RS20300, ZPR_RS20305, ZPR_4294, ZPR_RS20315
Mixed, incl. Protein of unknown function DUF4230, and DNA mismatch repair MutS family: ZPR_RS20285, ZPR_RS20290, ZPR_RS20295, ZPR_RS20300, ZPR_RS20305
Mixed, incl. HxlR-like helix-turn-helix, and Enoyl-(Acyl carrier protein) reductase: ZPR_3968, ZPR_3969, ZPR_3970, ZPR_3971, ZPR_3972
Mixed, incl. Porin activity, and Integrase, catalytic core: ZPR_RS03820, ZPR_RS03825, ZPR_RS03830, ZPR_0798, ZPR_RS04165, ZPR_RS04290, ZPR_RS06400, ZPR_RS07235, ZPR_1522, ZPR_RS09875, ZPR_RS10515, ZPR_2382, ZPR_RS11325, ZPR_2384, ZPR_RS11335, ZPR_RS11340, ZPR_2391, ZPR_2485, ZPR_RS11805, ZPR_RS12815, ZPR_RS14540, ZPR_3179, ZPR_RS15095, ZPR_RS15100, ZPR_RS15115, ZPR_RS15290, ZPR_RS15295, ZPR_3338, ZPR_3339, ZPR_3547, ZPR_RS16790, ZPR_3549, ZPR_3999, ZPR_4000, ZPR_RS18915, ZPR_RS18930, ZPR_RS18935, ZPR_RS19145, ZPR_RS19155, ZPR_RS20950, ZPR_RS20955, ZPR_RS21445, ZPR_RS21450, ZPR_RS22760, ZPR_RS21880, mtgA, ZPR_RS21890, ZPR_4627, ZPR_RS22270, ZPR_RS22275, ZPR_RS22320, ZPR_RS22325
Mixed, incl. Porin activity, and Integrase, catalytic core: ZPR_RS03820, ZPR_RS03825, ZPR_RS03830, ZPR_0798, ZPR_RS04165, ZPR_RS04290, ZPR_RS06400, ZPR_RS07235, ZPR_1522, ZPR_RS09875, ZPR_RS10515, ZPR_2382, ZPR_RS11325, ZPR_2384, ZPR_RS11335, ZPR_RS11340, ZPR_2391, ZPR_2485, ZPR_RS11805, ZPR_RS12815, ZPR_RS14540, ZPR_RS15290, ZPR_RS15295, ZPR_3547, ZPR_RS16790, ZPR_3549, ZPR_RS19145, ZPR_RS19155, ZPR_RS20950, ZPR_RS20955, ZPR_RS21445, ZPR_RS21450, ZPR_RS22270, ZPR_RS22275, ZPR_RS22320, ZPR_RS22325
Mixed, incl. Porin activity, and Taxis: ZPR_RS03820, ZPR_RS03825, ZPR_RS03830, ZPR_0798, ZPR_RS04165, ZPR_RS04290, ZPR_RS06400, ZPR_RS09875, ZPR_RS10515, ZPR_2382, ZPR_RS11325, ZPR_2384, ZPR_RS11335, ZPR_RS11340, ZPR_2391, ZPR_RS14540, ZPR_RS15290, ZPR_RS15295, ZPR_RS19145, ZPR_RS19155, ZPR_RS20950, ZPR_RS20955, ZPR_RS21445, ZPR_RS21450, ZPR_RS22270, ZPR_RS22275, ZPR_RS22320, ZPR_RS22325
Mixed, incl. Taxis, and Porin activity: ZPR_RS03820, ZPR_RS03825, ZPR_RS03830, ZPR_0798, ZPR_RS04165, ZPR_RS04290, ZPR_RS06400, ZPR_RS09875, ZPR_RS10515, ZPR_RS14540, ZPR_RS15290, ZPR_RS15295, ZPR_RS19145, ZPR_RS19155, ZPR_RS20950, ZPR_RS20955, ZPR_RS21445, ZPR_RS21450, ZPR_RS22270, ZPR_RS22275, ZPR_RS22320, ZPR_RS22325
Mixed, incl. Taxis, and Lysin motif: ZPR_RS03820, ZPR_RS03825, ZPR_RS03830, ZPR_0798, ZPR_RS09875, ZPR_RS14540, ZPR_RS20950, ZPR_RS20955, ZPR_RS21445, ZPR_RS21450, ZPR_RS22320, ZPR_RS22325
Taxis, and DDE transposase retroviral integrase sub-family: ZPR_RS09875, ZPR_RS14540, ZPR_RS21445, ZPR_RS21450, ZPR_RS22320, ZPR_RS22325
Mixed, incl. Outer membrane protein beta-barrel domain, and ER-Phagosome pathway: ZPR_RS04165, ZPR_RS04290, ZPR_RS06400, ZPR_RS10515, ZPR_RS19145, ZPR_RS19155
Mixed, incl. Transposase, and DDE transposase retroviral integrase sub-family: ZPR_2382, ZPR_RS11325, ZPR_2384, ZPR_RS11335, ZPR_RS11340
SpoU rRNA Methylase family, and Repressor: rsfS, ZPR_RS04485, ZPR_RS17660, rlmB, obg, ZPR_RS21495
Integrase, catalytic core, and Transposase IS3/IS911family: ZPR_RS07235, ZPR_1522, ZPR_2485, ZPR_RS11805, ZPR_RS12815
Mostly uncharacterized, incl. FAD dependent oxidoreductase, and Outer membrane protein beta-barrel domain: ZPR_RS15115, ZPR_3999, ZPR_4000, ZPR_RS18915, ZPR_RS18930, ZPR_RS18935, ZPR_RS22760, ZPR_RS21880, mtgA, ZPR_RS21890, ZPR_4627
Mixed, incl. Peptidoglycan binding, and Type IV secretion system, VirB5-domain: ZPR_RS15115, ZPR_3999, ZPR_4000, ZPR_RS18915, ZPR_RS18930, ZPR_RS18935
Mixed, incl. FAD dependent oxidoreductase, and Outer membrane protein beta-barrel domain: ZPR_RS22760, ZPR_RS21880, mtgA, ZPR_RS21890, ZPR_4627
Mixed, incl. Formate metabolic process, and Polyamine metabolic process: hutU, ZPR_RS07840, hutI, ZPR_RS07850, ZPR_RS07880, ZPR_RS07960, ZPR_RS07965, ZPR_RS07970, ZPR_RS07975, ZPR_RS07980, ZPR_RS07985, ZPR_RS09580, ZPR_RS09585, ZPR_RS09590, ZPR_RS22505, ZPR_RS09600, ZPR_RS09605, ZPR_RS12205, hutH, ZPR_RS13175, ZPR_RS13310, ZPR_2883, ZPR_RS13685, ZPR_RS13690, ZPR_RS13695, ZPR_RS23430, ZPR_RS13705, ZPR_RS22590, ZPR_RS22670, egtB, ZPR_RS17375, ZPR_RS17380, ZPR_RS17385, ZPR_RS19875, speB, ZPR_RS19885
Mixed, incl. Polyamine metabolic process, and FKBP-type peptidyl-prolyl cis-trans isomerase: ZPR_RS09580, ZPR_RS09585, ZPR_RS09590, ZPR_RS22505, ZPR_RS09600, ZPR_RS09605, ZPR_RS12205, ZPR_RS13310, ZPR_2883, ZPR_RS13685, ZPR_RS13690, ZPR_RS13695, ZPR_RS23430, ZPR_RS13705, ZPR_RS22590, ZPR_RS19875, speB, ZPR_RS19885
Mixed, incl. Polyamine metabolic process, and FKBP-type peptidyl-prolyl cis-trans isomerase: ZPR_RS09580, ZPR_RS09585, ZPR_RS09590, ZPR_RS22505, ZPR_RS09600, ZPR_RS09605, ZPR_RS12205, ZPR_RS13310, ZPR_RS19875, speB, ZPR_RS19885
Polyamine metabolic process, and Peptidyl-lysine modification to peptidyl-hypusine: ZPR_RS09580, ZPR_RS09585, ZPR_RS19875, speB, ZPR_RS19885
Mixed, incl. FKBP-type peptidyl-prolyl cis-trans isomerase: ZPR_RS09590, ZPR_RS22505, ZPR_RS09600, ZPR_RS09605, ZPR_RS12205
Mixed, incl. Spermidine metabolic process: ZPR_RS13690, ZPR_RS13695, ZPR_RS23430, ZPR_RS13705, ZPR_RS22590
Mixed, incl. Formate metabolic process, and Histidine metabolism: hutU, ZPR_RS07840, hutI, ZPR_RS07850, ZPR_RS07880, ZPR_RS07960, ZPR_RS07965, ZPR_RS07970, ZPR_RS07975, ZPR_RS07980, ZPR_RS07985, hutH, ZPR_RS13175, ZPR_RS22670, egtB, ZPR_RS17375, ZPR_RS17380, ZPR_RS17385
Mixed, incl. Formate metabolic process, and Peptidase M48: hutU, ZPR_RS07840, hutI, ZPR_RS07850, ZPR_RS07960, ZPR_RS07965, ZPR_RS07970, ZPR_RS07975, ZPR_RS07980, ZPR_RS07985, hutH, ZPR_RS13175
Imidazolonepropionase activity, and Peptidase M48: ZPR_RS07960, ZPR_RS07965, ZPR_RS07970, ZPR_RS07975, ZPR_RS07980
Histidine metabolism, and Aromatic amino acid lyase: hutU, ZPR_RS07840, hutI, hutH, ZPR_RS13175
Mixed, incl. DinB superfamily, and Histidine metabolism: ZPR_RS22670, egtB, ZPR_RS17375, ZPR_RS17380, ZPR_RS17385
Mismatch repair, and RNA (guanine-N7)-methylation: mnmG, rsmG, mutL, mnmE, ZPR_RS12825, mutS
Mostly uncharacterized, incl. Biotin metabolic process, and NADH dehydrogenase activity: kbl, ZPR_RS01495, ZPR_RS01760, ZPR_RS01765, ZPR_0366, ZPR_RS01775, ZPR_RS06880, ZPR_RS08080, ZPR_RS11075, ZPR_RS11080, arsC, ZPR_RS11095, ZPR_RS11100, ZPR_RS11105, ZPR_RS11115, ZPR_RS11120, ZPR_RS11145, ZPR_RS11525, ZPR_RS12750, ZPR_RS13860, ZPR_RS13865, ZPR_RS13870, ZPR_RS13875, ZPR_RS23435, ZPR_RS13955, ZPR_RS13960, ZPR_RS13965, ZPR_RS16090, ZPR_RS21285, ZPR_RS21295, ZPR_RS21300, bioB, bioA, bioD, ZPR_RS21325, mnhG, ZPR_RS21335, ZPR_RS21340, ZPR_RS21345, ZPR_RS21350, ZPR_RS21355, ZPR_RS21360, ZPR_RS21365, ZPR_RS21370, ZPR_RS21375, ZPR_RS21620, ZPR_RS21625, ZPR_RS21630, ZPR_RS21635, ZPR_RS21640
Mixed, incl. NADH dehydrogenase activity, and Biotin metabolic process: ZPR_RS11525, ZPR_RS12750, ZPR_RS13860, ZPR_RS13865, ZPR_RS13870, ZPR_RS13875, ZPR_RS23435, ZPR_RS13955, ZPR_RS13960, ZPR_RS13965, ZPR_RS16090, ZPR_RS21285, ZPR_RS21295, ZPR_RS21300, bioB, bioA, bioD, ZPR_RS21325, mnhG, ZPR_RS21335, ZPR_RS21340, ZPR_RS21345, ZPR_RS21350, ZPR_RS21355, ZPR_RS21360, ZPR_RS21365, ZPR_RS21370, ZPR_RS21375
Mixed, incl. Biotin metabolic process, and JmjC domain: ZPR_RS21285, ZPR_RS21295, ZPR_RS21300, bioB, bioA, bioD, ZPR_RS21325, mnhG, ZPR_RS21335, ZPR_RS21340, ZPR_RS21345, ZPR_RS21350, ZPR_RS21355, ZPR_RS21360, ZPR_RS21365, ZPR_RS21370, ZPR_RS21375
Mixed, incl. Proton-conducting membrane transporter, and Cation:cation antiporter activity: mnhG, ZPR_RS21335, ZPR_RS21340, ZPR_RS21345, ZPR_RS21350, ZPR_RS21360
Biotin metabolic process, and JmjC domain: ZPR_RS21295, ZPR_RS21300, bioB, bioA, bioD, ZPR_RS21325
Mixed, incl. NADH dehydrogenase activity, and Membrane fusion protein, biotin-lipoyl like domain: ZPR_RS11525, ZPR_RS12750, ZPR_RS13865, ZPR_RS13870, ZPR_RS13875, ZPR_RS23435, ZPR_RS13955, ZPR_RS13960, ZPR_RS13965, ZPR_RS16090
NADH oxidation, and ATP synthesis coupled electron transport: ZPR_RS11525, ZPR_RS13865, ZPR_RS13870, ZPR_RS13875, ZPR_RS16090
Mixed, incl. Membrane fusion protein, biotin-lipoyl like domain, and ABC transporter: ZPR_RS12750, ZPR_RS23435, ZPR_RS13955, ZPR_RS13960, ZPR_RS13965
Mixed, incl. Aminotransferase class I and II, and NTF2-like domain superfamily: kbl, ZPR_RS01495, ZPR_RS06880, ZPR_RS08080, ZPR_RS11075, ZPR_RS11080, arsC, ZPR_RS11095, ZPR_RS11100, ZPR_RS11105, ZPR_RS11115, ZPR_RS11120, ZPR_RS11145, ZPR_RS21620, ZPR_RS21625, ZPR_RS21630, ZPR_RS21635, ZPR_RS21640
Mixed, incl. ArsC family, and Glutamate-cysteine ligase activity: ZPR_RS06880, ZPR_RS11075, ZPR_RS11080, arsC, ZPR_RS11095, ZPR_RS11100, ZPR_RS11105, ZPR_RS11120
